Protoheme biosynthesis in Bacillus yapensis

Class: Porphyrin-containing compound metabolism. Proteins placed by automatic annotation (unreviewed entries).

Member: coproporphyrinogen III oxidase (coproporphyrin-forming) (EC 1.3.3.15). Genes: hemY (EKG37_11230, A0A3S0RLM6)
  coproporphyrinogen III + 3 O2 = coproporphyrin III + 3 H2O2 [RHEA:43436]
Member: coproporphyrin ferrochelatase (EC 4.99.1.9). Genes: hemH (EKG37_11225, A0A431W7X2)
  Fe-coproporphyrin III + 2 H(+) = coproporphyrin III + Fe(2+) [RHEA:49572]
